A KEGG organism pathway
Organism: Solilutibacter oculi (Prokaryotes > Bacteria > other Gammaproteobacteria > Solilutibacter)
The steps and any description are KEGG's general ones. This genome's genes are matched to them by orthology.
Only part of this genome's gene assignments is listed here.

## Interactions and regulation (reference wiring, genes placed by orthology)
- DCD74_01085 [MMAB] activates Cob(II)alamin by binding.

## Genes
- DCD74_03875: methionine synthase [K00548; EC 2.1.1.13]
- DCD74_03880: 5-methyltetrahydrofolate--homocysteine methyltransferase [K00548; EC 2.1.1.13]
- DCD74_01085: cob(I)yrinic acid a,c-diamide adenosyltransferase [K00798; EC 2.5.1.17]

Name of this pathway: Cobalamin transport and metabolism - Solilutibacter oculi
KEGG pathway lue04980
Class: Organismal Systems > Digestive system
